Peroxisome - Caloenas nicobarica (Nicobar pigeon)
KEGG pathway cnic04146
Organism: Caloenas nicobarica (Nicobar pigeon) (Eukaryotes > Animals > Birds > other Neoaves)
Genes are placed on KEGG's reference pathway by orthology. The organism may not use every step.
Only part of this genome's gene assignments is listed here.
Class: Cellular Processes > Transport and catabolism

Interactions and regulation (reference wiring, genes placed by orthology):
  Key: -> activation, -| inhibition, => induced expression, =| repressed expression, --- binding, -+- dissociation, ..> indirect effect, -/- lost interaction, ... state change.
  PEX1 is linked to PEX6 (relation type not given)
  PEX6 is linked to PEX26 (relation type not given)
  PEX7 is linked to PEX5L/PEX5 (relation type not given)
  PEX5L/PEX5 is linked to PEX14 (relation type not given)
  PEX13 is linked to PEX14 (relation type not given)

Genes:
  IDH1 (135990198): isocitrate dehydrogenase [K00031; EC 1.1.1.42]
  IDH2 (135992494): isocitrate dehydrogenase [K00031; EC 1.1.1.42]
  XDH (135987454): xanthine dehydrogenase/oxidase [K00106; EC 1.17.1.4, 1.17.3.2]
  ACOX3 (135988057): peroxisomal acyl-coenzyme A oxidase 3 isoform X1 [K00232; EC 1.3.3.6]
  ACOX1 (135996001): peroxisomal acyl-coenzyme A oxidase 1 isoform X1 [K00232; EC 1.3.3.6]
  DDO (135986888): D-aspartate oxidase [K00272; EC 1.4.3.1]
  DAO (135995309): D-amino-acid oxidase [K00273; EC 1.4.3.3]
  PIPOX (135995864): sarcosine oxidase / L-pipecolate oxidase [K00306; EC 1.5.3.1, 1.5.3.7]
  PHYH (135989423): phytanoyl-CoA hydroxylase [K00477; EC 1.14.11.18]
  CRAT (135996629): carnitine O-acetyltransferase [K00624; EC 2.3.1.7]
  136000856: carnitine O-acetyltransferase [K00624; EC 2.3.1.7]
  GNPAT (135986711): glyceronephosphate O-acyltransferase [K00649; EC 2.3.1.42]
  135989415: bile acid-CoA:amino acid N-acyltransferase [K00659; EC 2.3.1.65, 3.1.2.27, 3.1.2.2]
  AGPS (135990376): alkyldihydroxyacetonephosphate synthase [K00803; EC 2.5.1.26]
  AGXT (135991247): alanine-glyoxylate transaminase / serine-glyoxylate transaminase / serine-pyruvate transaminase [K00830; EC 2.6.1.44, 2.6.1.45, 2.6.1.51]
  MVK (135995241): mevalonate kinase [K00869; EC 2.7.1.36]
  MLYCD (135992013): malonyl-CoA decarboxylase [K01578; EC 4.1.1.9]
  HMGCLL1 (135986981): hydroxymethylglutaryl-CoA lyase [K01640; EC 4.1.3.4]
  HMGCL (135997756): hydroxymethylglutaryl-CoA lyase [K01640; EC 4.1.3.4]
  AMACR (136001890): alpha-methylacyl-CoA racemase [K01796; EC 5.1.99.4]
  ACSL1 (135988687): long-chain-fatty-acid---CoA ligase [K01897; EC 6.2.1.3]
  ACSL5 (135990660): long-chain-fatty-acid---CoA ligase [K01897; EC 6.2.1.3]
  ACSL3 (135991636): long-chain-fatty-acid---CoA ligase [K01897; EC 6.2.1.3]
  ACSL4 (135993307): long-chain-fatty-acid---CoA ligase [K01897; EC 6.2.1.3]
  ACSL6 (135993775): long-chain-fatty-acid---CoA ligase [K01897; EC 6.2.1.3]
  NUDT13 (135991145): NAD+ diphosphatase [K03426; EC 3.6.1.22]
  NUDT12 (136001794): NAD+ diphosphatase [K03426; EC 3.6.1.22]
  CAT (135989587): catalase [K03781; EC 1.11.1.6]
  SOD2 (135986812): superoxide dismutase, Fe-Mn family [K04564; EC 1.15.1.1]
  SOD1 (135996317): superoxide dismutase, Cu-Zn family [K04565; EC 1.15.1.1]
  ABCD2 (135984814): ATP-binding cassette, subfamily D (ALD), member 2 [K05676; EC 7.6.2.4]
  ABCD3 (136001694): ATP-binding cassette, subfamily D (ALD), member 3 [K05677; EC 7.6.2.4]
  ABCD4 (135989902): ATP-binding cassette, subfamily D (ALD), member 4 [K05678; EC 7.6.2.8]
  CROT (135985446): carnitine O-octanoyltransferase [K05940; EC 2.3.1.137]
  PEX2 (135985382): peroxin-2 [K06664; EC 2.3.2.27, 2.3.2.36]
  ACAA1 (135984895): 3-ketoacyl-CoA thiolase, peroxisomal [K07513; EC 2.3.1.16]
  EHHADH (135991437): enoyl-CoA hydratase / 3-hydroxyacyl-CoA dehydrogenase / 3,2-trans-enoyl-CoA isomerase [K07514; EC 4.2.1.17, 1.1.1.35, 5.3.3.8]
  PECR (135990212): peroxisomal trans-2-enoyl-CoA reductase [K07753; EC 1.3.1.38]
  EPHX2 (135986675): soluble epoxide hydrolase / lipid-phosphate phosphatase [K08726; EC 3.3.2.10, 3.1.3.76]
  SLC27A2 (135992629): solute carrier family 27 (fatty acid transporter), member 2 [K08746; EC 6.2.1.-, 6.2.1.3]
  SLC27A5 (136001257): solute carrier family 27 (fatty acid transporter), member 2 [K08746; EC 6.2.1.-, 6.2.1.3]
  SCP2 (136001406): sterol carrier protein 2 [K08764; EC 2.3.1.176]
  ACOX2 (135992983): 3alpha,7alpha,12alpha-trihydroxy-5beta-cholestanoyl-CoA 24-hydroxylase [K10214; EC 1.17.99.3]
  135996473: dehydrogenase/reductase SDR family member 4 [K11147; EC 1.1.-.-]
  HAO1 (135987310): (S)-2-hydroxy-acid oxidase [K11517; EC 1.1.3.15]
  HAO2 (136000778): (S)-2-hydroxy-acid oxidase [K11517; EC 1.1.3.15]
  ACOT8 (135994843): acyl-coenzyme A thioesterase 8 [K11992; EC 3.1.2.27]
  HACL1 (135984837): 2-hydroxyacyl-CoA lyase [K12261; EC 4.1.2.63]
  HSD17B4 (136002247): peroxisomal multifunctional enzyme type 2 [K12405; EC 1.1.1.-, 4.2.1.107, 4.2.1.119]
  DECR2 (135994279): 2,4-dienoyl-CoA reductase [(3E)-enoyl-CoA-producing], peroxisomal [K13237; EC 1.3.1.124]
  NOS2 (135995542): nitric-oxide synthase, inducible [K13241; EC 1.14.13.39]
  PMVK (136000095): phosphomevalonate kinase [K13273; EC 2.7.4.2]
  PRDX1 (136001766): peroxiredoxin 1 [K13279; EC 1.11.1.24]
  GSTK1 (135984489): glutathione S-transferase kappa 1 [K13299; EC 2.5.1.18]
  PEX16 (135988819): peroxin-16 [K13335]
  PEX3 (135986500): peroxin-3 [K13336]
  PEX19 (136000207): peroxin-19 [K13337]
  PEX1 (135984934): peroxin-1 [K13338; EC 3.6.4.-]
  PEX6 (135987545): peroxin-6 [K13339; EC 3.6.4.-]
  PEX26 (135989795): peroxin-26 [K13340]
  PEX7 (135987736): peroxin-7 [K13341]
  PEX5L (135991401): peroxin-5 [K13342]
  PEX5 (135998505): peroxin-5 [K13342]
  PEX14 (135997418): peroxin-14 [K13343]
  PEX13 (135986510): peroxin-13 [K13344]
  PEX12 (135995640): peroxin-12 [K13345]
  PEX10 (135997407): peroxin-10 [K13346; EC 2.3.2.27]
  MPV17 (135987825): protein Mpv17 [K13348]
  MPV17L2 (135999113): protein Mpv17 [K13348]
  MPV17L (135994486): Mpv17-like protein [K13349]
  PXMP4 (135994884): peroxisomal membrane protein 4 [K13350]
  PEX11A (135992421): peroxin-11A [K13351]
  PEX11B (135999961): peroxin-11B [K13352]
  PEX11G (135999134): peroxin-11C [K13353]
  SLC25A17 (135993010): solute carrier family 25 (peroxisomal adenine nucleotide transporter), member 17 [K13354]
  NUDT19 (135992094): acyl-coenzyme A diphosphatase NUDT19, mitochondrial [K13355; EC 3.6.1.77]
  FAR1 (135989585): alcohol-forming fatty acyl-CoA reductase [K13356; EC 1.2.1.84]
  FAR2 (136003089): alcohol-forming fatty acyl-CoA reductase [K13356; EC 1.2.1.84]
  NUDT7 (135992103): peroxisomal coenzyme A diphosphatase NUDT7 [K17879; EC 3.6.1.77]
